UMP biosynthesis via de novo pathway in Flagellimonas alvinocaridis

Class: Pyrimidine metabolism. Proteins placed by automatic annotation (unreviewed entries).

Sub-pathway: (S)-dihydroorotate from bicarbonate
Step 1 of 3: carbamoyl-phosphate synthase (glutamine-hydrolyzing) (EC 6.3.5.5); glutaminase (EC 3.5.1.2). Genes: carA (EZV76_05650, A0A4V4HX82)
  hydrogencarbonate + L-glutamine + 2 ATP + H2O = carbamoyl phosphate + L-glutamate + 2 ADP + phosphate + 2 H(+) [RHEA:18633]
  L-glutamine + H2O = L-glutamate + NH4(+) [RHEA:15889]
Step 2 of 3: aspartate carbamoyltransferase (EC 2.1.3.2). Genes: pyrB (EZV76_11915, A0A4S8RU27)
  carbamoyl phosphate + L-aspartate = N-carbamoyl-L-aspartate + phosphate + H(+) [RHEA:20013]

Sub-pathway: orotate from (S)-dihydroorotate (quinone route)
Step 1 of 1: dihydroorotate dehydrogenase (quinone) (EC 1.3.5.2). Genes: pyrD (EZV76_06660, A0A4S8S0K9)
  (S)-dihydroorotate + a quinone = orotate + a quinol [RHEA:30187]

Sub-pathway: UMP from orotate
Step 1 of 2: orotate phosphoribosyltransferase (EC 2.4.2.10). Genes: pyrE (EZV76_09790, A0A4S8RKU8)
  orotidine 5'-phosphate + diphosphate = orotate + 5-phospho-alpha-D-ribose 1-diphosphate [RHEA:10380]
Step 2 of 2: orotidine-5'-phosphate decarboxylase (EC 4.1.1.23). Genes: pyrF (EZV76_06365, A0A4S8RNL0)
  orotidine 5'-phosphate + H(+) = UMP + CO2 [RHEA:11596]
